Protein modification > glycosylation > N-linked glycosylation > dolichol-phosphate-linked oligosaccharide precursor assembly > ALG13-ALG14 UDP-N-acetylglucosamine transferase heterodimer > catalytic component ALG13
Citrus clementina, MapMan bin assignment (PLAZA 5.0)

Identifier: 18.1.1.4.2.1
Parent bin: Protein modification > glycosylation > N-linked glycosylation > dolichol-phosphate-linked oligosaccharide precursor assembly > ALG13-ALG14 UDP-N-acetylglucosamine transferase heterodimer

Genes assigned to this bin (2):
- LOC18040435 (UDP-N-acetylglucosamine transferase subunit ALG13 homolog)
- LOC18052815 (UDP-N-acetylglucosamine transferase subunit ALG13 homolog)
